Organism: Alistipes dispar. Proteins placed by automatic annotation (unreviewed entries).

Sub-pathway: CDP-diacylglycerol from sn-glycerol 3-phosphate
Step 3 of 3: phosphatidate cytidylyltransferase (EC 2.7.7.41). Genes: A5CPEGH6_18530 (A0A4Y1X2F3)
  a 1,2-diacyl-sn-glycero-3-phosphate + CTP + H(+) = a CDP-1,2-diacyl-sn-glycerol + diphosphate [RHEA:16229]

Pathway: CDP-diacylglycerol biosynthesis (phospholipid metabolism) in Alistipes dispar.
